1389922.10 (emmamglass/ProbioticsAndWomensHealth): Fatty acid biosynthesis
Organism: Achromobacter mucicolens
40 reactions and 70 genes.
The model file names no subsystems; reactions are grouped by the subsystem or pathway that their identifiers have in BiGG, VMH, KEGG or MetaCyc, so a group may be only a fragment of its pathway.
The model names genes by KEGG entries, such as ais:BUW96_18765. These are probably homologs, not this organism's own genes.

1. ACCOACr (rxn38011_c), EC 6.4.1.2
   ATP + Acetyl-CoA + H2CO3 → ADP + Malonyl-CoA + Phosphate + H+  (cytosol)
   Genes: ais:BUW96_18765 or ais:BUW96_22685 or axy:AXYL_00624 or ais:BUW96_11940

2. FabD (rxn30156_c), EC 2.3.1.39, 2.3.1.85, 2.3.1.86
   H+ + Malonyl-CoA + ACP ⇌ CoA + Malonyl-acyl-carrierprotein-  (cytosol)
   Genes: asw:CVS48_28320

3. 3-oxo-hexanoyl-[acyl-carrier protein] synthase (rxn38482_c), EC 2.3.1.179, 2.3.1.180, 2.3.1.41
   Butyryl-ACP + Malonyl-acyl-carrierprotein- ⇌ 3-Oxohexanoyl-[acp] + ACP + CO2  (cytosol)
   Genes: axy:AXYL_02348 or dvn:HQ394_00695 or aok:A3BBH6_12050 or fjo:Fjoh_4313 or mfla:GO485_08230 or axy:AXYL_01549 or achb:DVB37_09295

4. 3-Hydroxyhexanoyl-[Acyl-Carrier Protein] Reductase (rxn38484_c), EC 1.1.1.100, 2.3.1.85, 2.3.1.86
   D-3-Hydroxyhexanoyl-[acp] + NADP ⇌ NADPH + 3-Oxohexanoyl-[acp]  (cytosol)
   Genes: ttf:THTE_2592 or ilo:IL0093 or afa:UZ73_16160 or achb:DVB37_16895 or axy:AXYL_00522 or asw:CVS48_15410 or gym:GYMC10_6142 or axo:NH44784_012911 or bac:BamMC406_3192 or ais:BUW96_18670 or ais:BUW96_21570 or dwd:DSCW_59070 or bgm:CAL15_21985 or mkr:MKOR_27400 or ibu:IB211_01449c or bfz:BAU07_03095 or bts:Btus_0756 or axy:AXYL_04869 or dwd:DSCW_59060 or asw:CVS48_15830 or achb:DVB37_24545 or noh:G5V57_06290 or bmul:NP80_1499 or bsm:BSM4216_1545 or lpak:GDS87_19780 or bpt:Bpet1965 or noo:FE634_13190 or roa:Pd630_LPD16148 or ilo:IL1340 or hbu:Hbut_0291 or achb:DVB37_25495 or ais:BUW96_20945 or ais:BUW96_23180 or achb:DVB37_15145 or ais:BUW96_03145

5. 3-oxoacyl-[acyl-carrier-protein] synthase (rxn31276_c), EC 2.3.1.179, 2.3.1.180, 2.3.1.41
   Myristoyl-ACP + Malonyl-acyl-carrierprotein- ⇌ 3-oxohexadecanoyl-acp + CO2 + ACP  (cytosol)
   Genes: axy:AXYL_02348 or dvn:HQ394_00695 or aok:A3BBH6_12050 or fjo:Fjoh_4313 or mfla:GO485_08230 or axy:AXYL_01549 or achb:DVB37_09295

6. (3R)-3-Hydroxypalmitoyl-[acyl-carrier-protein]:NADP+ oxidoreductase (rxn31257_c), EC 1.1.1.100, 2.3.1.85, 2.3.1.86
   R-3-hydroxypalmitoyl-acyl-carrierprotein- + NADP + 2 H+ ⇌ NADPH + 3-oxohexadecanoyl-acp  (cytosol)
   Genes: ttf:THTE_2592 or ilo:IL0093 or afa:UZ73_16160 or achb:DVB37_16895 or axy:AXYL_00522 or asw:CVS48_15410 or gym:GYMC10_6142 or axo:NH44784_012911 or bac:BamMC406_3192 or ais:BUW96_18670 or ais:BUW96_21570 or dwd:DSCW_59070 or bgm:CAL15_21985 or mkr:MKOR_27400 or ibu:IB211_01449c or bfz:BAU07_03095 or bts:Btus_0756 or axy:AXYL_04869 or dwd:DSCW_59060 or asw:CVS48_15830 or achb:DVB37_24545 or noh:G5V57_06290 or bmul:NP80_1499 or bsm:BSM4216_1545 or lpak:GDS87_19780 or bpt:Bpet1965 or noo:FE634_13190 or roa:Pd630_LPD16148 or ilo:IL1340 or hbu:Hbut_0291 or achb:DVB37_25495 or ais:BUW96_20945 or ais:BUW96_23180 or achb:DVB37_15145 or ais:BUW96_03145

7. 3-oxo-decanoyl-[acyl-carrier protein] synthase (rxn38486_c), EC 2.3.1.179, 2.3.1.180, 2.3.1.41
   Octanoyl-ACP + Malonyl-acyl-carrierprotein- ⇌ 3-oxodecanoyl-acp + CO2 + ACP  (cytosol)
   Genes: axy:AXYL_02348 or dvn:HQ394_00695 or aok:A3BBH6_12050 or fjo:Fjoh_4313 or mfla:GO485_08230 or axy:AXYL_01549 or achb:DVB37_09295

8. (3R)-3-Hydroxydecanoyl-[acyl-carrier-protein]:NADP+ oxidoreductase (rxn31255_c), EC 1.1.1.100, 2.3.1.85, 2.3.1.86
   (R)-3-Hydroxydecanoyl-[acyl-carrier protein] + NADP ⇌ NADPH + H+ + 3-oxodecanoyl-acp  (cytosol)
   Genes: ttf:THTE_2592 or ilo:IL0093 or afa:UZ73_16160 or achb:DVB37_16895 or axy:AXYL_00522 or asw:CVS48_15410 or gym:GYMC10_6142 or axo:NH44784_012911 or bac:BamMC406_3192 or ais:BUW96_18670 or ais:BUW96_21570 or dwd:DSCW_59070 or bgm:CAL15_21985 or mkr:MKOR_27400 or ibu:IB211_01449c or bfz:BAU07_03095 or bts:Btus_0756 or axy:AXYL_04869 or dwd:DSCW_59060 or asw:CVS48_15830 or achb:DVB37_24545 or noh:G5V57_06290 or bmul:NP80_1499 or bsm:BSM4216_1545 or lpak:GDS87_19780 or bpt:Bpet1965 or noo:FE634_13190 or roa:Pd630_LPD16148 or ilo:IL1340 or hbu:Hbut_0291 or achb:DVB37_25495 or ais:BUW96_20945 or ais:BUW96_23180 or achb:DVB37_15145 or ais:BUW96_03145

9. Beta-Ketoacyl-Acp Synthetase (rxn38490_c), EC 2.3.1.179, 2.3.1.180, 2.3.1.41
   Dodecanoyl-ACP + Malonyl-acyl-carrierprotein- ⇌ 3-oxotetradecanoyl-acp + CO2 + ACP  (cytosol)
   Genes: axy:AXYL_02348 or dvn:HQ394_00695 or aok:A3BBH6_12050 or fjo:Fjoh_4313 or mfla:GO485_08230 or axy:AXYL_01549 or achb:DVB37_09295

10. 3-Oxo-Meristoyl-[Acyl-Carrier Protein] Reductase (rxn38492_c), EC 1.1.1.100, 2.3.1.85, 2.3.1.86
   HMA + NADP ⇌ NADPH + 3-oxotetradecanoyl-acp  (cytosol)
   Genes: ttf:THTE_2592 or ilo:IL0093 or afa:UZ73_16160 or achb:DVB37_16895 or axy:AXYL_00522 or asw:CVS48_15410 or gym:GYMC10_6142 or axo:NH44784_012911 or bac:BamMC406_3192 or ais:BUW96_18670 or ais:BUW96_21570 or dwd:DSCW_59070 or bgm:CAL15_21985 or mkr:MKOR_27400 or ibu:IB211_01449c or bfz:BAU07_03095 or bts:Btus_0756 or axy:AXYL_04869 or dwd:DSCW_59060 or asw:CVS48_15830 or achb:DVB37_24545 or noh:G5V57_06290 or bmul:NP80_1499 or bsm:BSM4216_1545 or lpak:GDS87_19780 or bpt:Bpet1965 or noo:FE634_13190 or roa:Pd630_LPD16148 or ilo:IL1340 or hbu:Hbut_0291 or achb:DVB37_25495 or ais:BUW96_20945 or ais:BUW96_23180 or achb:DVB37_15145 or ais:BUW96_03145

11. 3-oxo-octanoyl-[acyl-carrier protein] synthase (rxn38485_c), EC 2.3.1.179, 2.3.1.180, 2.3.1.41
   Hexanoyl-ACP + H+ + Malonyl-acyl-carrierprotein- ⇌ 3-oxooctanoyl-acp + CO2 + ACP  (cytosol)
   Genes: axy:AXYL_02348 or dvn:HQ394_00695 or aok:A3BBH6_12050 or fjo:Fjoh_4313 or mfla:GO485_08230 or axy:AXYL_01549 or achb:DVB37_09295

12. (3R)-3-Hydroxyoctanoyl-[acyl-carrier-protein]:NADP+ oxidoreductase (rxn31256_c), EC 1.1.1.100, 2.3.1.85, 2.3.1.86
   (R)-3-Hydroxyoctanoyl-[acyl-carrier protein] + NADP ⇌ NADPH + H+ + 3-oxooctanoyl-acp  (cytosol)
   Genes: ttf:THTE_2592 or ilo:IL0093 or afa:UZ73_16160 or achb:DVB37_16895 or axy:AXYL_00522 or asw:CVS48_15410 or gym:GYMC10_6142 or axo:NH44784_012911 or bac:BamMC406_3192 or ais:BUW96_18670 or ais:BUW96_21570 or dwd:DSCW_59070 or bgm:CAL15_21985 or mkr:MKOR_27400 or ibu:IB211_01449c or bfz:BAU07_03095 or bts:Btus_0756 or axy:AXYL_04869 or dwd:DSCW_59060 or asw:CVS48_15830 or achb:DVB37_24545 or noh:G5V57_06290 or bmul:NP80_1499 or bsm:BSM4216_1545 or lpak:GDS87_19780 or bpt:Bpet1965 or noo:FE634_13190 or roa:Pd630_LPD16148 or ilo:IL1340 or hbu:Hbut_0291 or achb:DVB37_25495 or ais:BUW96_20945 or ais:BUW96_23180 or achb:DVB37_15145 or ais:BUW96_03145

13. Acetoacetyl-[Acyl-Carrier Protein] Synthase (rxn37965_c), EC 2.3.1.179, 2.3.1.180, 2.3.1.41
   Acetyl-ACP + Malonyl-acyl-carrierprotein- ⇌ Acetoacetyl-ACP + CO2 + ACP  (cytosol)
   Genes: axy:AXYL_02348 or dvn:HQ394_00695 or aok:A3BBH6_12050 or fjo:Fjoh_4313 or mfla:GO485_08230 or axy:AXYL_01549 or achb:DVB37_09295

14. (3R)-3-Hydroxybutanoyl-[acyl-carrier protein]:NADP+ oxidoreductase (rxn31254_c), EC 1.1.1.100, 2.3.1.85, 2.3.1.86
   (R)-3-Hydroxybutanoyl-[acyl-carrier protein] + NADP ⇌ NADPH + Acetoacetyl-ACP  (cytosol)
   Genes: ttf:THTE_2592 or ilo:IL0093 or afa:UZ73_16160 or achb:DVB37_16895 or axy:AXYL_00522 or asw:CVS48_15410 or gym:GYMC10_6142 or axo:NH44784_012911 or bac:BamMC406_3192 or ais:BUW96_18670 or ais:BUW96_21570 or dwd:DSCW_59070 or bgm:CAL15_21985 or mkr:MKOR_27400 or ibu:IB211_01449c or bfz:BAU07_03095 or bts:Btus_0756 or axy:AXYL_04869 or dwd:DSCW_59060 or asw:CVS48_15830 or achb:DVB37_24545 or noh:G5V57_06290 or bmul:NP80_1499 or bsm:BSM4216_1545 or lpak:GDS87_19780 or bpt:Bpet1965 or noo:FE634_13190 or roa:Pd630_LPD16148 or ilo:IL1340 or hbu:Hbut_0291 or achb:DVB37_25495 or ais:BUW96_20945 or ais:BUW96_23180 or achb:DVB37_15145 or ais:BUW96_03145

15. 3-oxo-dodecanoyl-[acyl-carrier protein] synthase (rxn38487_c), EC 2.3.1.179, 2.3.1.180, 2.3.1.41
   Decanoyl-ACP + Malonyl-acyl-carrierprotein- ⇌ 3-oxododecanoyl-acp + CO2 + ACP  (cytosol)
   Genes: axy:AXYL_02348 or dvn:HQ394_00695 or aok:A3BBH6_12050 or fjo:Fjoh_4313 or mfla:GO485_08230 or axy:AXYL_01549 or achb:DVB37_09295

16. 3-Oxo-Dodecanoyl-[Acyl-Carrier Protein] Reductase (rxn38489_c), EC 1.1.1.100, 2.3.1.85, 2.3.1.86
   D-3-Hydroxydodecanoyl-[acp] + NADP ⇌ NADPH + 3-oxododecanoyl-acp  (cytosol)
   Genes: ttf:THTE_2592 or ilo:IL0093 or afa:UZ73_16160 or achb:DVB37_16895 or axy:AXYL_00522 or asw:CVS48_15410 or gym:GYMC10_6142 or axo:NH44784_012911 or bac:BamMC406_3192 or ais:BUW96_18670 or ais:BUW96_21570 or dwd:DSCW_59070 or bgm:CAL15_21985 or mkr:MKOR_27400 or ibu:IB211_01449c or bfz:BAU07_03095 or bts:Btus_0756 or axy:AXYL_04869 or dwd:DSCW_59060 or asw:CVS48_15830 or achb:DVB37_24545 or noh:G5V57_06290 or bmul:NP80_1499 or bsm:BSM4216_1545 or lpak:GDS87_19780 or bpt:Bpet1965 or noo:FE634_13190 or roa:Pd630_LPD16148 or ilo:IL1340 or hbu:Hbut_0291 or achb:DVB37_25495 or ais:BUW96_20945 or ais:BUW96_23180 or achb:DVB37_15145 or ais:BUW96_03145

17. 3-Oxoacyl-[Acyl-Carrier-Protein] Synthase Homolog (rxn30096_c), EC 2.3.1.-, 2.3.1.179, 2.3.1.41
   hexadecanoyl-acp + H+ + Malonyl-acyl-carrierprotein- ⇌ 3-Oxostearoyl-[acp] + CO2 + ACP  (cytosol)
   Genes: axy:AXYL_02348 or dvn:HQ394_00695 or aok:A3BBH6_12050 or fjo:Fjoh_4313 or mfla:GO485_08230 or axy:AXYL_01549 or achb:DVB37_09295

18. acetyl-CoA:[acyl-carrier-protein] S-acetyltransferase (rxn05349_c), EC 2.3.1.179, 2.3.1.180, 2.3.1.38
   Acetyl-CoA + ACP ⇌ CoA + Acetyl-ACP  (cytosol)

19. C-acyltransferase(decarboxylating, oxoacyl- and enoyl-reducing) (rxn31275_c), EC 1.3.1.9, 2.3.1.86
   NAD + Myristoyl-ACP ⇌ (2E)-Tetradecenoyl-[acp] + NADH + 2 H+  (cytosol)
   Genes: axy:AXYL_00692 or achb:DVB37_21615 or asw:CVS48_25215 or axy:AXYL_03392

20. C-acyltransferase(decarboxylating, oxoacyl- and enoyl-reducing and (rxn30116_c), EC 1.3.1.10, 2.3.1.85
   NADP + Myristoyl-ACP ⇌ NADPH + 2 H+ + (2E)-Tetradecenoyl-[acp]  (cytosol)
   Genes: axy:AXYL_00692 or achb:DVB37_21615

21. Fatty-Acid Synthase (rxn31326_c), EC 2.3.1.85, 2.3.1.86, 4.2.1.59
   HMA ⇌ H2O + (2E)-Tetradecenoyl-[acp]  (cytosol)
   Genes: lpy:FIV34_14805 or axo:NH44784_043331

22. Acyl-Coenzyme A Ligase (rxn37337_c), EC 6.2.1.3
   Palmitate + ATP + CoA → Palmitoyl-CoA + PPi + AMP + H+  (cytosol)
   Genes: xor:XOC_3609 or asw:CVS48_01895 or achb:DVB37_15900 or aka:TKWG_02030 or asw:CVS48_23880 or ais:BUW96_21525 or achb:DVB37_26710 or bxe:Bxe_C0867 or rpa:RPA3299 or bma:BMA1134 or bbh:BN112_2778 or gni:GNIT_0186 or axo:NH44784_061151 or bcm:Bcenmc03_2582 or achb:DVB37_23070 or spiu:SPICUR_08130 or bgm:CAL15_20670

23. Fatty-Acid Synthase (rxn31323_c), EC 2.3.1.85, 2.3.1.86, 4.2.1.58
   (R)-3-Hydroxyoctanoyl-[acyl-carrier protein] ⇌ H2O + (2E)-Octenoyl-[acp]  (cytosol)
   Genes: lpy:FIV34_14805 or axo:NH44784_043331

24. Enoyl-[Acyl-Carrier-Protein] Reductase (Nadph) (N-C8:0) (rxn34718_c), EC 1.3.1.10, 1.3.1.39, 2.3.1.85
   (2E)-Octenoyl-[acp] + NADPH + H+ ⇌ NADP + Octanoyl-ACP  (cytosol)
   Genes: axy:AXYL_00692 or achb:DVB37_21615

25. Trans Oct-2-Enoyl-[Acp] Reductase (rxn25746_c), EC 1.3.1.9, 2.3.1.86
   NAD + Octanoyl-ACP ⇌ NADH + H+ + (2E)-Octenoyl-[acp]  (cytosol)
   Genes: axy:AXYL_00692 or achb:DVB37_21615 or asw:CVS48_25215 or axy:AXYL_03392

26. Fatty-Acid Synthase (rxn31322_c), EC 2.3.1.85, 2.3.1.86, 4.2.1.58
   D-3-Hydroxyhexanoyl-[acp] ⇌ H2O + (2E)-Hexenoyl-[acp]  (cytosol)
   Genes: lpy:FIV34_14805 or axo:NH44784_043331

27. Enoyl-[Acyl-Carrier-Protein] Reductase (Nadph) (N-C6:0) (rxn34717_c), EC 1.3.1.10, 1.3.1.39, 2.3.1.85
   (2E)-Hexenoyl-[acp] + NADPH + H+ ⇌ NADP + Hexanoyl-ACP  (cytosol)
   Genes: axy:AXYL_00692 or achb:DVB37_21615

28. Trans Hex-2-Enoyl-[Acp]-Reductase (rxn25745_c), EC 1.3.1.9, 2.3.1.86
   NAD + Hexanoyl-ACP ⇌ NADH + H+ + (2E)-Hexenoyl-[acp]  (cytosol)
   Genes: axy:AXYL_00692 or achb:DVB37_21615 or asw:CVS48_25215 or axy:AXYL_03392

29. Fatty-Acid Synthase (rxn31324_c), EC 2.3.1.85, 2.3.1.86, 4.2.1.58
   (R)-3-Hydroxydecanoyl-[acyl-carrier protein] ⇌ H2O + H+ + (2E)-Decenoyl-[acp]  (cytosol)
   Genes: lpy:FIV34_14805 or axo:NH44784_043331

30. 2enoyl-acp reductase (c10:0) (rxn31272_c), EC 1.3.1.9, 2.3.1.86
   NAD + Decanoyl-ACP ⇌ (2E)-Decenoyl-[acp] + NADH + 2 H+  (cytosol)
   Genes: axy:AXYL_00692 or achb:DVB37_21615 or asw:CVS48_25215 or axy:AXYL_03392

31. Enoyl-[Acyl-Carrier-Protein] Reductase (Nadph) (N-C10:0) (rxn34709_c), EC 1.3.1.10, 2.3.1.85
   NADPH + 2 H+ + (2E)-Decenoyl-[acp] ⇌ NADP + Decanoyl-ACP  (cytosol)
   Genes: axy:AXYL_00692 or achb:DVB37_21615

32. Crotonoyl-[Acyl-Carrier-Protein] Hydratase (rxn31321_c), EC 4.2.1.58
   (R)-3-Hydroxybutanoyl-[acyl-carrier protein] ⇌ H2O + But-2-enoyl-[acyl-carrier protein]  (cytosol)
   Genes: lpy:FIV34_14805 or axo:NH44784_043331

33. 2enoyl-acp reductase (c4:0) (rxn31253_c), EC 1.3.1.9, 2.3.1.86
   NAD + Butyryl-ACP ⇌ But-2-enoyl-[acyl-carrier protein] + NADH + 2 H+  (cytosol)
   Genes: axy:AXYL_00692 or achb:DVB37_21615 or asw:CVS48_25215 or axy:AXYL_03392

34. Enoyl-[Acyl-Carrier-Protein] Reductase (Nadph) (N-C4:0) (rxn34716_c), EC 1.3.1.10
   NADPH + 2 H+ + But-2-enoyl-[acyl-carrier protein] ⇌ NADP + Butyryl-ACP  (cytosol)
   Genes: axy:AXYL_00692 or achb:DVB37_21615

35. Fatty-Acid Synthase (rxn31325_c), EC 2.3.1.85, 2.3.1.86, 4.2.1.58
   D-3-Hydroxydodecanoyl-[acp] ⇌ H2O + (2E)-Dodecenoyl-[acp]  (cytosol)
   Genes: lpy:FIV34_14805 or axo:NH44784_043331

36. Trans Dodec-2-Enoyl-[Acp] Reductase (rxn25749_c), EC 1.3.1.9, 2.3.1.86
   NAD + Dodecanoyl-ACP ⇌ (2E)-Dodecenoyl-[acp] + NADH + 2 H+  (cytosol)
   Genes: axy:AXYL_00692 or achb:DVB37_21615 or asw:CVS48_25215 or axy:AXYL_03392

37. Enoyl-[Acyl-Carrier-Protein] Reductase (Nadph) (N-C12:0) (rxn34710_c), EC 1.3.1.10, 1.3.1.39, 2.3.1.85
   NADPH + 2 H+ + (2E)-Dodecenoyl-[acp] ⇌ NADP + Dodecanoyl-ACP  (cytosol)
   Genes: axy:AXYL_00692 or achb:DVB37_21615

38. Fatty-Acid Synthase (rxn31327_c), EC 2.3.1.85, 2.3.1.86, 4.2.1.61
   2 H+ + R-3-hydroxypalmitoyl-acyl-carrierprotein- ⇌ H2O + (2E)-Hexadecenoyl-[acp]  (cytosol)
   Genes: lpy:FIV34_14805 or axo:NH44784_043331

39. Hexadecanoyl-[Acyl-Carrier Protein:Malonyl-Coa (rxn31887_c), EC 1.3.1.10, 2.3.1.85
   (2E)-Hexadecenoyl-[acp] + NADPH + H+ ⇌ NADP + hexadecanoyl-acp  (cytosol)
   Genes: axy:AXYL_00692 or achb:DVB37_21615

40. 2enoyl-acp reductase (c16:0) (rxn31277_c), EC 1.3.1.9, 2.3.1.86
   NAD + hexadecanoyl-acp ⇌ NADH + H+ + (2E)-Hexadecenoyl-[acp]  (cytosol)
   Genes: axy:AXYL_00692 or achb:DVB37_21615 or asw:CVS48_25215 or axy:AXYL_03392